One subsystem of EMBL GEMs Tissierella creatinophila DSM 6911, a genome-scale metabolic model of Tissierella creatinophila DSM 6911: 3 reactions and 2 genes.
The model file names no subsystems; reactions are grouped by the subsystem or pathway that their identifiers have in BiGG, VMH, KEGG or MetaCyc, so a group may be only a fragment of its pathway.

1. Butyrate kinase, EC 2.7.2.7
   ATP + Butyrate (n-C4:0) → ADP + Butanoyl phosphate  (cytosol)
   Genes: WP_075727421.1

2. Phosphate butyryltransferase, EC 2.3.1.19
   Butanoyl-CoA + Phosphate ⇌ Coenzyme A + Butanoyl phosphate  (cytosol)
   Genes: WP_075727423.1

3. HCO3 equilibration reaction, EC 4.2.1.1
   CO2 + H2O ⇌ H+ + Bicarbonate  (cytosol)
   Genes: none (spontaneous)

Subsystem: Butanoate metabolism